Siroheme biosynthesis in Phyllobacterium zundukense

Class: Porphyrin-containing compound metabolism. Proteins placed by automatic annotation (unreviewed entries).

Sub-pathway: sirohydrochlorin from precorrin-2
Step 1 of 1: precorrin-2 dehydrogenase (EC 1.3.1.76). Genes: B5P45_20155 (A0A2N9VTF2), B5P45_18915 (A0A2N9VUY2)
  precorrin-2 + NAD(+) = sirohydrochlorin + NADH + 2 H(+) [RHEA:15613]

Not placed at a step:
Other members. Genes: B5P45_04845 (A0A2N9W2A0)
